MapMan bin: Cell cycle organisation > cell cycle control > regulation > transcription factor (DEL)
Species: Oryza sativa Kitaake
Database: MapMan bin assignment (PLAZA 5.0)
Identifier: 13.1.2.3
Parent bin: Cell cycle organisation > cell cycle control > regulation

Genes assigned to this bin (2):
- OsKitaake02g327800
- OsKitaake06g098700
